Organism: Actinopolymorpha rutila. Proteins placed by automatic annotation (unreviewed entries).

Sub-pathway: 4-amino-2-methyl-5-diphosphomethylpyrimidine from 5-amino-1-(5-phospho-D-ribosyl)imidazole
Step 2 of 3: hydroxymethylpyrimidine kinase (EC 2.7.1.49); phosphooxymethylpyrimidine kinase (EC 2.7.4.7). Genes: F4554_001907 (A0A852ZI35)
  4-amino-5-hydroxymethyl-2-methylpyrimidine + ATP = 4-amino-2-methyl-5-(phosphooxymethyl)pyrimidine + ADP + H(+) [RHEA:23096]
  4-amino-2-methyl-5-(phosphooxymethyl)pyrimidine + ATP = 4-amino-2-methyl-5-(diphosphooxymethyl)pyrimidine + ADP [RHEA:19893]

Sub-pathway: 4-methyl-5-(2-phosphoethyl)-thiazole from 5-(2-hydroxyethyl)-4-methylthiazole
Step 1 of 1: hydroxyethylthiazole kinase (EC 2.7.1.50). Genes: thiM (F4554_001905, A0A852Z7L5)
  5-(2-hydroxyethyl)-4-methylthiazole + ATP = 4-methyl-5-(2-phosphooxyethyl)-thiazole + ADP + H(+) [RHEA:24212]

Sub-pathway: thiamine phosphate from 4-amino-2-methyl-5-diphosphomethylpyrimidine and 4-methyl-5-(2-phosphoethyl)-thiazole
Step 1 of 1: thiamine phosphate synthase (EC 2.5.1.3). Genes: thiE (F4554_001906, A0A852ZBV2)
  4-methyl-5-(2-phosphooxyethyl)-thiazole + 4-amino-2-methyl-5-(diphosphooxymethyl)pyrimidine + H(+) = thiamine phosphate + diphosphate [RHEA:22328]
  2-[(2R,5Z)-2-carboxy-4-methylthiazol-5(2H)-ylidene]ethyl phosphate + 4-amino-2-methyl-5-(diphosphooxymethyl)pyrimidine + 2 H(+) = thiamine phosphate + CO2 + diphosphate [RHEA:47844]
  2-(2-carboxy-4-methylthiazol-5-yl)ethyl phosphate + 4-amino-2-methyl-5-(diphosphooxymethyl)pyrimidine + 2 H(+) = thiamine phosphate + CO2 + diphosphate [RHEA:47848]

Sub-pathway: thiamine diphosphate from thiamine phosphate
Step 1 of 1: thiamine-phosphate kinase (EC 2.7.4.16). Genes: thiL (F4554_001968, A0A852ZJJ4)
  thiamine phosphate + ATP = thiamine diphosphate + ADP [RHEA:15913]

Not placed at a step:
Member: glycine oxidase (EC 1.4.3.19). Genes: F4554_003031 (A0A852ZDK9)
  glycine + O2 + H2O = glyoxylate + H2O2 + NH4(+) [RHEA:11532]
Member: thiazole synthase (EC 2.8.1.10). Genes: thiG (F4554_003029, A0A852ZBE6)
  [ThiS sulfur-carrier protein]-C-terminal-Gly-aminoethanethioate + 2-iminoacetate + 1-deoxy-D-xylulose 5-phosphate = [ThiS sulfur-carrier protein]-C-terminal Gly-Gly + 2-[(2R,5Z)-2-carboxy-4-methylthiazol-5(2H)-ylidene]ethyl phosphate + 2 H2O + H(+) [RHEA:26297]

Pathway: thiamine diphosphate biosynthesis (cofactor biosynthesis) in Actinopolymorpha rutila.
